A KEGG organism pathway
Organism: Triticum dicoccoides (wild emmer wheat) (Eukaryotes > Plants > Monocots > Grass family)
Projected from a reference pathway through KEGG orthologs, so not all of it need apply to this organism.

Reactions
  Dopamine => 3,4-Dihydroxyphenylacetaldehyde. Dopamine + H2O + Oxygen <=> 3,4-Dihydroxyphenylacetaldehyde + Ammonia + Hydrogen peroxide (R04300, EC 1.4.3.21). Catalysed by primary-amine oxidase: 119284637, 119292832, 119353081, 119355470, 119362157, 119364598.
  L-Tyrosine => 3,4-Dihydroxy-L-phenylalanine. Oxygen + 2 L-Tyrosine <=> 2 3,4-Dihydroxy-L-phenylalanine (R00031, EC 1.10.3.1). Catalysed by polyphenol oxidase: 119282563, 119293073, 119293074, 119300556, 119323079, 119326279, 119342991, 119345342, 119346876, 119356529, 119356532, 119368390.
  3,4-Dihydroxy-L-phenylalanine => Dopamine. 3,4-Dihydroxy-L-phenylalanine <=> Dopamine + CO2 (R02080, EC 4.1.1.28). Catalysed by aromatic-L-amino-acid/L-tryptophan decarboxylase: 119270969, 119272440, 119272443, 119272550, 119279789, 119280487, 119281836, 119289785, 119294315, 119294322, 119294339, 119300823, 119301313, 119301322, 119308289, 119331582, 119331801, 119343285, 119343286, 119344493, 119356858, 119356859, 119358473, 119366655, 119368619, 119368620.
  L-Tyrosine => 3-(4-Hydroxyphenyl)pyruvate. L-Tyrosine + 2-Oxoglutarate <=> 3-(4-Hydroxyphenyl)pyruvate + L-Glutamate (R00734, EC 2.6.1.1, 2.6.1.5). Catalysed by aspartate aminotransferase, chloroplastic: 119318325, 119323469; tyrosine aminotransferase: 119285752, 119295535, 119316485, 119318133, 119322784, 119323644, 119331696, 119335162, 119363173; aspartate aminotransferase, cytoplasmic: 119269062, 119277054; aspartate aminotransferase, mitochondrial: 119319280, 119322700, 119330792, 119338875; bifunctional aspartate aminotransferase and glutamate/aspartate-prephenate aminotransferase: 119280710, 119345275.
  L-Tyrosine => Tyramine. L-Tyrosine <=> Tyramine + CO2 (R00736, EC 4.1.1.28). Catalysed by aromatic-L-amino-acid/L-tryptophan decarboxylase: 119270969, 119272440, 119272443, 119272550, 119279789, 119280487, 119281836, 119289785, 119294315, 119294322, 119294339, 119300823, 119301313, 119301322, 119308289, 119331582, 119331801, 119343285, 119343286, 119344493, 119356858, 119356859, 119358473, 119366655, 119368619, 119368620.

Name of this pathway: Isoquinoline alkaloid biosynthesis - Triticum dicoccoides (wild emmer wheat)
KEGG pathway tdc00950
Class: Metabolism > Biosynthesis of other secondary metabolites
